MapMan bin: RNA biosynthesis > RNA polymerase II-dependent transcription > RNA polymerase-II assembly and nuclear import > nuclear import factor (GPN3)
Species: Calamus simplicifolius
Database: MapMan bin assignment (PLAZA 5.0)
Identifier: 15.3.1.5
Parent bin: RNA biosynthesis > RNA polymerase II-dependent transcription > RNA polymerase-II assembly and nuclear import

Genes assigned to this bin (1):
- CALSI_Maker00047566
